Organism: Exiguobacterium artemiae 255-15. Proteins placed by automatic annotation (unreviewed entries).

Member: N-acetylmuramic acid 6-phosphate etherase (EC 4.2.1.126). Genes: murQ (Exig_1332, B1YFC8)
  N-acetyl-D-muramate 6-phosphate + H2O = N-acetyl-D-glucosamine 6-phosphate + (R)-lactate [RHEA:26410]

Pathway: N-acetylmuramate degradation (amino-sugar metabolism) in Exiguobacterium artemiae 255-15.
